# Staphylococcus haemolyticus FDAARGOS_517

Carbohydrate-active enzymes of this genome, by CAZy family (locus or protein name [GenBank protein]).
Taxonomy ID: 1283
Lineage: cellular organisms; Bacteria; Bacillati; Bacillota; Bacilli; Caryophanales; Staphylococcaceae; Staphylococcus
Glycoside Hydrolases (GH) in 14 proteins; GlycosylTransferases (GT) in 19 proteins; Carbohydrate Esterases (CE) in 1 proteins; Carbohydrate-Binding Modules (CBM) in 4 proteins

GH1 (2): EGX85_08415 [AYX84320.1]; EGX85_10315 (LacG) [AYX84684.1]
GH13 (2): EGX85_05555 (TreC) [AYX83825.1]; EGX85_00335 [AYX82881.1]
GH25 (1): EGX85_06075 [AYX83907.1]
GH32 (1): EGX85_11070 [AYX84812.1]
GH73 (4): EGX85_11985 [AYX84949.1]; EGX85_02825 [AYX83352.1]; EGX85_08010 [AYX84244.1]; EGX85_09855 [AYX84593.1]
GH170 (2): EGX85_09815 [AYX84586.1]; EGX85_07240 [AYX84101.1]
GHnc (2): EGX85_09300 [AYX84488.1]; EGX85_10795 [AYX84766.1]
GT2 (5): EGX85_06975 [AYX84055.1]; EGX85_04325 [AYX83627.1]; EGX85_08610 [AYX84354.1]; EGX85_04010 [AYX83569.1]; EGX85_04350 [AYX83631.1]
GT4 (5): EGX85_08205 [AYX84279.1]; EGX85_00570 (BshA) [AYX82924.1]; EGX85_07910 (GtfA) [AYX84225.1]; EGX85_09575 [AYX84540.1]; EGX85_08200 [AYX84278.1]
GT8 (1): EGX85_07915 (GtfB) [AYX84226.1]
GT26 (1): EGX85_04370 [AYX83634.1]
GT28 (2): EGX85_02980 [AYX83377.1]; EGX85_00755 [AYX82959.1]
GT51 (3): EGX85_11485 [AYX84890.1]; EGX85_12200 [AYX84989.1]; EGX85_00610 [AYX82932.1]
GT119 (2): EGX85_02490 [AYX83290.1]; EGX85_10860 [AYX84777.1]
CE9 (1): EGX85_07640 (NagA) [AYX84172.1]
CBM50 (2): EGX85_00465 (EbpS) [AYX85165.1]; EGX85_03750 [AYX83524.1]
CBM50+CBM50 (1): EGX85_04220 [AYX83607.1]
CBM50+CBM50+CBM50 (1): EGX85_05610 [AYX83835.1]